D-glucarate degradation in Terribacillus halophilus

Class: Carbohydrate acid metabolism. Proteins placed by automatic annotation (unreviewed entries).

Sub-pathway: 2,5-dioxopentanoate from D-glucarate
Step 1 of 2: glucarate dehydratase (EC 4.2.1.40). Genes: SAMN05421663_10281 (A0A1G6KNN0)
  D-glucarate = 5-dehydro-4-deoxy-D-glucarate + H2O [RHEA:14573]
Step 2 of 2: 5-dehydro-4-deoxyglucarate dehydratase (EC 4.2.1.41). Genes: SAMN05421663_10284 (A0A1G6KQS4)
  5-dehydro-4-deoxy-D-glucarate + H(+) = 2,5-dioxopentanoate + CO2 + H2O [RHEA:24608]
